Organism: Coffea canephora
Source: MapMan bin assignment (PLAZA 5.0)

Genes assigned to this bin (2):
- Cc02_g11210
- Cc04_g10620

MapMan bin: Chromatin organisation > post-translational histone modification > histone lysine methylation > JmjC group histone demethylase activities > histone demethylase (PKDM9)
Identifier: 12.3.3.8.6
Parent bin: Chromatin organisation > post-translational histone modification > histone lysine methylation > JmjC group histone demethylase activities
